Photosynthesis > photophosphorylation > ATP synthase complex > membrane CF0 subcomplex
Aegilops tauschii, MapMan bin assignment (PLAZA 5.0)

Identifier: 1.1.9.1
Parent bin: Photosynthesis > photophosphorylation > ATP synthase complex
Child terms with annotated genes: Photosynthesis > photophosphorylation > ATP synthase complex > membrane CF0 subcomplex > subunit a (4); Photosynthesis > photophosphorylation > ATP synthase complex > membrane CF0 subcomplex > subunit b (5); Photosynthesis > photophosphorylation > ATP synthase complex > membrane CF0 subcomplex > subunit b_ (1); Photosynthesis > photophosphorylation > ATP synthase complex > membrane CF0 subcomplex > subunit c (9)

Photosynthesis > photophosphorylation > ATP synthase complex > membrane CF0 subcomplex > subunit a (4):
AET0Gv20026300, AET1Gv20967100, AET4Gv20388400, AET5Gv20947800

Photosynthesis > photophosphorylation > ATP synthase complex > membrane CF0 subcomplex > subunit b (5):
AET2Gv20726300, AET4Gv20061000, AET4Gv20084900, AET7Gv20930500, AET7Gv21280000

Photosynthesis > photophosphorylation > ATP synthase complex > membrane CF0 subcomplex > subunit b_ (1):
AET4Gv20523700

Photosynthesis > photophosphorylation > ATP synthase complex > membrane CF0 subcomplex > subunit c (9):
AET3Gv21229600, AET0Gv20026200, AET5Gv20405700, AET5Gv20947900, AET1Gv20468300, AET1Gv20967200, AET6Gv20778500, AET5Gv20148700, AET6Gv20043500
